MapMan bin: Vesicle trafficking
Species: Magnolia biondii
Database: MapMan bin assignment (PLAZA 5.0)
Identifier: 22
Child terms with annotated genes: Vesicle trafficking > ER export trafficking (40); Vesicle trafficking > Golgi-ER retrograde trafficking (38); Vesicle trafficking > post-Golgi trafficking (244); Vesicle trafficking > endocytic trafficking (65); Vesicle trafficking > exocytic trafficking (67)

Vesicle trafficking > ER export trafficking (40):
MBI01_g36429_MAGBIO MBI02_g10101_MAGBIO MBI02_g14220_MAGBIO MBI03_g33026_MAGBIO MBI04_g06937_MAGBIO MBI04_g07636_MAGBIO MBI04_g09503_MAGBIO MBI04_g14255_MAGBIO MBI04_g29830_MAGBIO MBI04_g35278_MAGBIO MBI04_g46436_MAGBIO MBI05_g41784_MAGBIO MBI06_g20719_MAGBIO MBI07_g11727_MAGBIO MBI07_g32656_MAGBIO MBI07_g44660_MAGBIO MBI10_g16410_MAGBIO MBI10_g34305_MAGBIO MBI11_g02058_MAGBIO MBI11_g07398_MAGBIO MBI13_g02165_MAGBIO MBI13_g11939_MAGBIO MBI13_g37855_MAGBIO MBI13_g44671_MAGBIO MBI13_g46473_MAGBIO
MBI14_g37099_MAGBIO MBI15_g16628_MAGBIO MBI15_g43789_MAGBIO MBI16_g18973_MAGBIO MBI16_g37742_MAGBIO MBI17_g19522_MAGBIO MBI17_g34575_MAGBIO MBI18_g16977_MAGBIO MBI18_g27392_MAGBIO MBI18_g29808_MAGBIO MBI19_g16412_MAGBIO MBI19_g16674_MAGBIO MBI19_g24820_MAGBIO MBI19_g32693_MAGBIO MBI19_g38854_MAGBIO

Vesicle trafficking > Golgi-ER retrograde trafficking (38):
- MBI02_g36655_MAGBIO
- MBI14_g35850_MAGBIO
- MBI10_g36386_MAGBIO
- MBI04_g37458_MAGBIO
- MBI05_g45251_MAGBIO
- MBI02_g23958_MAGBIO
- MBI16_g26174_MAGBIO
- MBI10_g18273_MAGBIO
- MBI18_g04901_MAGBIO
- MBI18_g03009_MAGBIO
- MBI05_g32460_MAGBIO
- MBI04_g21515_MAGBIO
- MBI19_g28100_MAGBIO
- MBI18_g26296_MAGBIO
- MBI12_g09288_MAGBIO
- MBI07_g28645_MAGBIO
- MBI05_g00384_MAGBIO
- MBI17_g41605_MAGBIO
- MBI16_g09349_MAGBIO
- MBI15_g36822_MAGBIO
- MBI05_g36626_MAGBIO
- MBI14_g22163_MAGBIO
- MBI07_g00454_MAGBIO
- MBI06_g06689_MAGBIO
- MBI19_g42889_MAGBIO
- MBI15_g43444_MAGBIO
- MBI18_g38862_MAGBIO
- MBI10_g36389_MAGBIO
- MBI14_g10731_MAGBIO
- MBI05_g35600_MAGBIO
- MBI12_g48127_MAGBIO
- MBI19_g28319_MAGBIO
- MBI16_g39629_MAGBIO
- MBI16_g37751_MAGBIO
- MBI05_g22913_MAGBIO
- MBI13_g01694_MAGBIO
- MBI13_g10955_MAGBIO
- MBI16_g26176_MAGBIO

Vesicle trafficking > post-Golgi trafficking (244):
MBI01_g01364_MAGBIO, MBI01_g06521_MAGBIO, MBI01_g10037_MAGBIO, MBI01_g11792_MAGBIO, MBI01_g24453_MAGBIO, MBI01_g28039_MAGBIO, MBI01_g28405_MAGBIO, MBI01_g29000_MAGBIO, MBI01_g31987_MAGBIO, MBI01_g32680_MAGBIO, MBI01_g35400_MAGBIO, MBI01_g39826_MAGBIO, MBI01_g39979_MAGBIO, MBI01_g46399_MAGBIO, MBI02_g02729_MAGBIO, MBI02_g08717_MAGBIO, MBI02_g10108_MAGBIO, MBI02_g12519_MAGBIO, MBI02_g13236_MAGBIO, MBI02_g15890_MAGBIO, MBI02_g18294_MAGBIO, MBI02_g20988_MAGBIO, MBI02_g22345_MAGBIO, MBI02_g23405_MAGBIO, MBI02_g23960_MAGBIO,
MBI02_g25460_MAGBIO, MBI02_g27967_MAGBIO, MBI02_g28337_MAGBIO, MBI02_g32609_MAGBIO, MBI02_g35912_MAGBIO, MBI03_g00427_MAGBIO, MBI03_g05135_MAGBIO, MBI03_g11133_MAGBIO, MBI03_g12034_MAGBIO, MBI03_g13495_MAGBIO, MBI03_g14518_MAGBIO, MBI03_g21265_MAGBIO, MBI03_g24045_MAGBIO, MBI03_g33919_MAGBIO, MBI03_g37601_MAGBIO, MBI03_g39997_MAGBIO, MBI03_g40961_MAGBIO, MBI03_g42362_MAGBIO, MBI03_g42545_MAGBIO, MBI03_g48196_MAGBIO, MBI04_g06216_MAGBIO, MBI04_g06989_MAGBIO, MBI04_g07835_MAGBIO, MBI04_g07836_MAGBIO, MBI04_g13845_MAGBIO,
MBI04_g19162_MAGBIO, MBI04_g19387_MAGBIO, MBI04_g20747_MAGBIO, MBI04_g20760_MAGBIO, MBI04_g22015_MAGBIO, MBI04_g22923_MAGBIO, MBI04_g22940_MAGBIO, MBI04_g25317_MAGBIO, MBI04_g25411_MAGBIO, MBI04_g27074_MAGBIO, MBI04_g31209_MAGBIO, MBI04_g32242_MAGBIO, MBI04_g33417_MAGBIO, MBI04_g39239_MAGBIO, MBI04_g47407_MAGBIO, MBI04_g47791_MAGBIO, MBI05_g02665_MAGBIO, MBI05_g03446_MAGBIO, MBI05_g08786_MAGBIO, MBI05_g10362_MAGBIO, MBI05_g11988_MAGBIO, MBI05_g12099_MAGBIO, MBI05_g13422_MAGBIO, MBI05_g14363_MAGBIO, MBI05_g15362_MAGBIO,
MBI05_g19350_MAGBIO, MBI05_g31453_MAGBIO, MBI05_g33293_MAGBIO, MBI05_g34491_MAGBIO, MBI05_g43629_MAGBIO, MBI06_g06681_MAGBIO, MBI06_g07368_MAGBIO, MBI06_g10865_MAGBIO, MBI06_g16051_MAGBIO, MBI06_g18687_MAGBIO, MBI06_g18789_MAGBIO, MBI06_g25995_MAGBIO, MBI06_g26876_MAGBIO, MBI06_g27442_MAGBIO, MBI06_g28667_MAGBIO, MBI06_g29667_MAGBIO, MBI06_g32150_MAGBIO, MBI06_g35203_MAGBIO, MBI06_g46881_MAGBIO, MBI07_g00287_MAGBIO, MBI07_g02901_MAGBIO, MBI07_g05956_MAGBIO, MBI07_g05961_MAGBIO, MBI07_g06442_MAGBIO, MBI07_g07337_MAGBIO,
MBI07_g07340_MAGBIO, MBI07_g09566_MAGBIO, MBI07_g10943_MAGBIO, MBI07_g11484_MAGBIO, MBI07_g11493_MAGBIO, MBI07_g11499_MAGBIO, MBI07_g11740_MAGBIO, MBI07_g15664_MAGBIO, MBI07_g19431_MAGBIO, MBI07_g21076_MAGBIO, MBI07_g22518_MAGBIO, MBI07_g30175_MAGBIO, MBI07_g30871_MAGBIO, MBI07_g31091_MAGBIO, MBI07_g32601_MAGBIO, MBI07_g37203_MAGBIO, MBI07_g40164_MAGBIO, MBI07_g44924_MAGBIO, MBI08_g12259_MAGBIO, MBI08_g22599_MAGBIO, MBI08_g37961_MAGBIO, MBI09_g03016_MAGBIO, MBI10_g00761_MAGBIO, MBI10_g02225_MAGBIO, MBI10_g03027_MAGBIO,
MBI10_g05864_MAGBIO, MBI10_g06732_MAGBIO, MBI10_g08048_MAGBIO, MBI10_g16336_MAGBIO, MBI10_g16811_MAGBIO, MBI10_g21034_MAGBIO, MBI10_g21107_MAGBIO, MBI10_g24224_MAGBIO, MBI10_g33984_MAGBIO, MBI10_g48086_MAGBIO, MBI10_g48303_MAGBIO, MBI11_g00106_MAGBIO, MBI11_g02049_MAGBIO, MBI11_g03704_MAGBIO, MBI11_g07422_MAGBIO, MBI11_g07437_MAGBIO, MBI11_g09990_MAGBIO, MBI11_g15514_MAGBIO, MBI11_g15863_MAGBIO, MBI11_g22624_MAGBIO, MBI11_g23943_MAGBIO, MBI11_g24965_MAGBIO, MBI11_g37084_MAGBIO, MBI12_g11801_MAGBIO, MBI12_g13708_MAGBIO,
MBI12_g17551_MAGBIO, MBI12_g30398_MAGBIO, MBI13_g01740_MAGBIO, MBI13_g05971_MAGBIO, MBI13_g10043_MAGBIO, MBI13_g40628_MAGBIO, MBI13_g44210_MAGBIO, MBI14_g00956_MAGBIO, MBI14_g02874_MAGBIO, MBI14_g09009_MAGBIO, MBI14_g09424_MAGBIO, MBI14_g14542_MAGBIO, MBI14_g17367_MAGBIO, MBI14_g21014_MAGBIO, MBI14_g24318_MAGBIO, MBI14_g32940_MAGBIO, MBI14_g36922_MAGBIO, MBI14_g37190_MAGBIO, MBI14_g37768_MAGBIO, MBI14_g45259_MAGBIO, MBI15_g00077_MAGBIO, MBI15_g01606_MAGBIO, MBI15_g02239_MAGBIO, MBI15_g16214_MAGBIO, MBI15_g28802_MAGBIO,
MBI15_g32305_MAGBIO, MBI15_g33261_MAGBIO, MBI15_g34592_MAGBIO, MBI15_g35996_MAGBIO, MBI15_g36473_MAGBIO, MBI15_g37535_MAGBIO, MBI15_g38436_MAGBIO, MBI15_g45093_MAGBIO, MBI16_g05836_MAGBIO, MBI16_g05838_MAGBIO, MBI16_g08806_MAGBIO, MBI16_g12449_MAGBIO, MBI16_g12477_MAGBIO, MBI16_g18216_MAGBIO, MBI16_g23303_MAGBIO, MBI16_g23851_MAGBIO, MBI16_g27586_MAGBIO, MBI16_g28239_MAGBIO, MBI16_g30408_MAGBIO, MBI16_g33214_MAGBIO, MBI16_g35585_MAGBIO, MBI16_g35931_MAGBIO, MBI16_g36319_MAGBIO, MBI16_g36557_MAGBIO, MBI16_g38904_MAGBIO,
MBI16_g38906_MAGBIO, MBI16_g41537_MAGBIO, MBI16_g43107_MAGBIO, MBI17_g03748_MAGBIO, MBI17_g04165_MAGBIO, MBI17_g08329_MAGBIO, MBI17_g12494_MAGBIO, MBI17_g17501_MAGBIO, MBI17_g21891_MAGBIO, MBI17_g33307_MAGBIO, MBI17_g38208_MAGBIO, MBI17_g39912_MAGBIO, MBI18_g03876_MAGBIO, MBI18_g04576_MAGBIO, MBI18_g05908_MAGBIO, MBI18_g06640_MAGBIO, MBI18_g09640_MAGBIO, MBI18_g09838_MAGBIO, MBI18_g09840_MAGBIO, MBI18_g10195_MAGBIO, MBI18_g10967_MAGBIO, MBI18_g11222_MAGBIO, MBI18_g11290_MAGBIO, MBI18_g14087_MAGBIO, MBI18_g15815_MAGBIO,
MBI18_g20354_MAGBIO, MBI18_g25815_MAGBIO, MBI18_g28220_MAGBIO, MBI18_g28884_MAGBIO, MBI18_g29068_MAGBIO, MBI18_g32048_MAGBIO, MBI18_g32050_MAGBIO, MBI18_g32051_MAGBIO, MBI18_g32819_MAGBIO, MBI19_g08087_MAGBIO, MBI19_g14286_MAGBIO, MBI19_g15847_MAGBIO, MBI19_g21089_MAGBIO, MBI19_g26589_MAGBIO, MBI19_g32687_MAGBIO, MBI19_g33779_MAGBIO, MBI19_g42368_MAGBIO, MBI19_g43313_MAGBIO, MBI19_g47550_MAGBIO

Vesicle trafficking > endocytic trafficking (65):
- MBI01_g02270_MAGBIO
- MBI01_g15757_MAGBIO
- MBI01_g30750_MAGBIO
- MBI02_g35908_MAGBIO
- MBI02_g36598_MAGBIO
- MBI03_g11327_MAGBIO
- MBI03_g20842_MAGBIO
- MBI03_g24839_MAGBIO
- MBI04_g06214_MAGBIO
- MBI04_g06230_MAGBIO
- MBI04_g06986_MAGBIO
- MBI04_g19175_MAGBIO
- MBI04_g32204_MAGBIO
- MBI04_g37927_MAGBIO
- MBI04_g38139_MAGBIO
- MBI05_g00394_MAGBIO
- MBI05_g01283_MAGBIO
- MBI05_g06550_MAGBIO
- MBI05_g22093_MAGBIO
- MBI05_g37576_MAGBIO
- MBI05_g38960_MAGBIO
- MBI06_g17215_MAGBIO
- MBI06_g20963_MAGBIO
- MBI06_g27456_MAGBIO
- MBI07_g16929_MAGBIO
- MBI07_g35969_MAGBIO
- MBI08_g01796_MAGBIO
- MBI08_g10498_MAGBIO
- MBI08_g23108_MAGBIO
- MBI08_g25553_MAGBIO
- MBI08_g37912_MAGBIO
- MBI09_g03018_MAGBIO
- MBI09_g15241_MAGBIO
- MBI09_g35837_MAGBIO
- MBI10_g38920_MAGBIO
- MBI11_g29030_MAGBIO
- MBI12_g15741_MAGBIO
- MBI12_g19602_MAGBIO
- MBI14_g17180_MAGBIO
- MBI14_g25102_MAGBIO
- MBI14_g42582_MAGBIO
- MBI15_g06972_MAGBIO
- MBI15_g08167_MAGBIO
- MBI15_g26086_MAGBIO
- MBI15_g33471_MAGBIO
- MBI15_g36803_MAGBIO
- MBI16_g03094_MAGBIO
- MBI16_g05564_MAGBIO
- MBI16_g26172_MAGBIO
- MBI17_g12238_MAGBIO
- MBI18_g06814_MAGBIO
- MBI18_g09590_MAGBIO
- MBI18_g28209_MAGBIO
- MBI18_g28836_MAGBIO
- MBI18_g34963_MAGBIO
- MBI18_g40469_MAGBIO
- MBI18_g42726_MAGBIO
- MBI19_g12832_MAGBIO
- MBI19_g18111_MAGBIO
- MBI19_g18112_MAGBIO
- MBI19_g27265_MAGBIO
- MBI19_g29454_MAGBIO
- MBI19_g30303_MAGBIO
- MBI19_g37504_MAGBIO
- MBI19_g45472_MAGBIO

Vesicle trafficking > exocytic trafficking (67):
MBI16_g35929_MAGBIO, MBI14_g18363_MAGBIO, MBI04_g37463_MAGBIO, MBI19_g20951_MAGBIO, MBI14_g10721_MAGBIO, MBI16_g46830_MAGBIO, MBI18_g27471_MAGBIO, MBI04_g36020_MAGBIO, MBI19_g04346_MAGBIO, MBI19_g30538_MAGBIO, MBI14_g02591_MAGBIO, MBI05_g43692_MAGBIO, MBI18_g27390_MAGBIO, MBI16_g02460_MAGBIO, MBI14_g26608_MAGBIO, MBI09_g45353_MAGBIO, MBI19_g32688_MAGBIO, MBI18_g43835_MAGBIO, MBI13_g00887_MAGBIO, MBI14_g39710_MAGBIO, MBI17_g26949_MAGBIO, MBI14_g17360_MAGBIO, MBI14_g27758_MAGBIO, MBI19_g20203_MAGBIO, MBI13_g04790_MAGBIO,
MBI03_g34513_MAGBIO, MBI07_g22364_MAGBIO, MBI15_g15937_MAGBIO, MBI02_g35947_MAGBIO, MBI05_g07863_MAGBIO, MBI09_g18626_MAGBIO, MBI01_g27921_MAGBIO, MBI07_g44102_MAGBIO, MBI01_g04531_MAGBIO, MBI14_g02592_MAGBIO, MBI17_g42470_MAGBIO, MBI13_g00697_MAGBIO, MBI05_g36581_MAGBIO, MBI14_g17951_MAGBIO, MBI19_g20204_MAGBIO, MBI07_g27007_MAGBIO, MBI16_g36197_MAGBIO, MBI18_g24223_MAGBIO, MBI04_g36311_MAGBIO, MBI17_g13558_MAGBIO, MBI14_g47826_MAGBIO, MBI05_g36592_MAGBIO, MBI10_g18716_MAGBIO, MBI14_g38377_MAGBIO, MBI04_g19167_MAGBIO,
MBI02_g29388_MAGBIO, MBI14_g27755_MAGBIO, MBI19_g27983_MAGBIO, MBI02_g15889_MAGBIO, MBI14_g10735_MAGBIO, MBI07_g27362_MAGBIO, MBI14_g18365_MAGBIO, MBI07_g36510_MAGBIO, MBI02_g35948_MAGBIO, MBI11_g11873_MAGBIO, MBI18_g43248_MAGBIO, MBI11_g13064_MAGBIO, MBI19_g06118_MAGBIO, MBI02_g44124_MAGBIO, MBI16_g11608_MAGBIO, MBI18_g32894_MAGBIO, MBI09_g20113_MAGBIO
